Organism: Lotus japonicus
Source: PlantRegMap
Method: promoter scan with the factor's binding motif, no further support

Genes with the motif in their promoter (889):
Lj0g3v0000809 Lj0g3v0000819 Lj0g3v0000859 Lj0g3v0002309 Lj0g3v0002889 Lj0g3v0002919 Lj0g3v0003869 Lj0g3v0005199 Lj0g3v0005669 Lj0g3v0005699 Lj0g3v0006869 Lj0g3v0007069 Lj0g3v0007719 Lj0g3v0009209 Lj0g3v0010789 Lj0g3v0012149 Lj0g3v0012869 Lj0g3v0013079 Lj0g3v0014299 Lj0g3v0014369 Lj0g3v0014929 Lj0g3v0014989 Lj0g3v0015069 Lj0g3v0015089 Lj0g3v0015099
Lj0g3v0015269 Lj0g3v0016199 Lj0g3v0017199 Lj0g3v0018019 Lj0g3v0018299 Lj0g3v0019139 Lj0g3v0019269 Lj0g3v0019599 Lj0g3v0020159 Lj0g3v0020659 Lj0g3v0020679 Lj0g3v0021439 Lj0g3v0022709 Lj0g3v0023379 Lj0g3v0023449 Lj0g3v0024179 Lj0g3v0024439 Lj0g3v0024699 Lj0g3v0024719 Lj0g3v0024789 Lj0g3v0032039 Lj0g3v0032049 Lj0g3v0032839 Lj0g3v0032849 Lj0g3v0033419
Lj0g3v0033849 Lj0g3v0034029 Lj0g3v0034039 Lj0g3v0034449 Lj0g3v0036129 Lj0g3v0038029 Lj0g3v0038839 Lj0g3v0039249 Lj0g3v0039529 Lj0g3v0039879 Lj0g3v0040219 Lj0g3v0041349 Lj0g3v0042849 Lj0g3v0042859 Lj0g3v0043069 Lj0g3v0045499 Lj0g3v0046059 Lj0g3v0047039 Lj0g3v0047159 Lj0g3v0048219 Lj0g3v0049079 Lj0g3v0049839 Lj0g3v0050219 Lj0g3v0050359 Lj0g3v0054589
Lj0g3v0054609 Lj0g3v0055989 Lj0g3v0056459 Lj0g3v0058379 Lj0g3v0058719 Lj0g3v0066079 Lj0g3v0067139 Lj0g3v0067489 Lj0g3v0067719 Lj0g3v0067899 Lj0g3v0069219 Lj0g3v0069229 Lj0g3v0070179 Lj0g3v0070329 Lj0g3v0071659 Lj0g3v0071719 Lj0g3v0078559 Lj0g3v0078699 Lj0g3v0079619 Lj0g3v0080309 Lj0g3v0080669 Lj0g3v0081119 Lj0g3v0081129 Lj0g3v0081559 Lj0g3v0082209
Lj0g3v0083769 Lj0g3v0086039 Lj0g3v0087169 Lj0g3v0088079 Lj0g3v0088499 Lj0g3v0089689 Lj0g3v0090639 Lj0g3v0093099 Lj0g3v0093359 Lj0g3v0094339 Lj0g3v0098579 Lj0g3v0099609 Lj0g3v0101019 Lj0g3v0101369 Lj0g3v0103519 Lj0g3v0103539 Lj0g3v0107369 Lj0g3v0109229 Lj0g3v0109769 Lj0g3v0110359 Lj0g3v0112259 Lj0g3v0112979 Lj0g3v0113959 Lj0g3v0114819 Lj0g3v0114959
Lj0g3v0115539 Lj0g3v0115739 Lj0g3v0116039 Lj0g3v0116639 Lj0g3v0118059 Lj0g3v0119039 Lj0g3v0119639 Lj0g3v0120199 Lj0g3v0121749 Lj0g3v0121759 Lj0g3v0121789 Lj0g3v0122729 Lj0g3v0123399 Lj0g3v0123549 Lj0g3v0124679 Lj0g3v0124789 Lj0g3v0125269 Lj0g3v0129519 Lj0g3v0130189 Lj0g3v0130629 Lj0g3v0131589 Lj0g3v0131799 Lj0g3v0132519 Lj0g3v0133819 Lj0g3v0134319
Lj0g3v0134329 Lj0g3v0136339 Lj0g3v0137539 Lj0g3v0138189 Lj0g3v0138219 Lj0g3v0138439 Lj0g3v0139069 Lj0g3v0139079 Lj0g3v0143119 Lj0g3v0143849 Lj0g3v0143999 Lj0g3v0147439 Lj0g3v0148289 Lj0g3v0148409 Lj0g3v0150859 Lj0g3v0151579 Lj0g3v0153889 Lj0g3v0154439 Lj0g3v0154559 Lj0g3v0155129 Lj0g3v0155249 Lj0g3v0156289 Lj0g3v0156559 Lj0g3v0157119 Lj0g3v0157169
Lj0g3v0157469 Lj0g3v0157949 Lj0g3v0157959 Lj0g3v0159769 Lj0g3v0159789 Lj0g3v0159899 Lj0g3v0161089 Lj0g3v0161419 Lj0g3v0165429 Lj0g3v0165539 Lj0g3v0167019 Lj0g3v0167029 Lj0g3v0167039 Lj0g3v0167559 Lj0g3v0170259 Lj0g3v0170739 Lj0g3v0170749 Lj0g3v0170829 Lj0g3v0172229 Lj0g3v0173739 Lj0g3v0174409 Lj0g3v0175889 Lj0g3v0175999 Lj0g3v0176579 Lj0g3v0177239
Lj0g3v0177539 Lj0g3v0178099 Lj0g3v0178269 Lj0g3v0179209 Lj0g3v0179249 Lj0g3v0179929 Lj0g3v0180369 Lj0g3v0181999 Lj0g3v0182159 Lj0g3v0186479 Lj0g3v0186899 Lj0g3v0186919 Lj0g3v0190209 Lj0g3v0191359 Lj0g3v0192319 Lj0g3v0192619 Lj0g3v0193209 Lj0g3v0193409 Lj0g3v0193699 Lj0g3v0195079 Lj0g3v0196079 Lj0g3v0196249 Lj0g3v0198879 Lj0g3v0199449 Lj0g3v0200209
Lj0g3v0200749 Lj0g3v0203539 Lj0g3v0206509 Lj0g3v0206839 Lj0g3v0209129 Lj0g3v0210139 Lj0g3v0211579 Lj0g3v0211819 Lj0g3v0212549 Lj0g3v0214409 Lj0g3v0215979 Lj0g3v0217709 Lj0g3v0219599 Lj0g3v0222769 Lj0g3v0223329 Lj0g3v0224169 Lj0g3v0225239 Lj0g3v0225499 Lj0g3v0225509 Lj0g3v0226069 Lj0g3v0228229 Lj0g3v0228869 Lj0g3v0228879 Lj0g3v0230199 Lj0g3v0232389
Lj0g3v0234709 Lj0g3v0235099 Lj0g3v0235339 Lj0g3v0235669 Lj0g3v0237469 Lj0g3v0238639 Lj0g3v0239059 Lj0g3v0240129 Lj0g3v0240139 Lj0g3v0240149 Lj0g3v0240379 Lj0g3v0240929 Lj0g3v0241639 Lj0g3v0241919 Lj0g3v0241929 Lj0g3v0242999 Lj0g3v0243179 Lj0g3v0244509 Lj0g3v0244699 Lj0g3v0246139 Lj0g3v0246819 Lj0g3v0248039 Lj0g3v0249189 Lj0g3v0249289 Lj0g3v0249379
Lj0g3v0250569 Lj0g3v0251069 Lj0g3v0251239 Lj0g3v0252269 Lj0g3v0252589 Lj0g3v0254449 Lj0g3v0254489 Lj0g3v0255509 Lj0g3v0256269 Lj0g3v0256289 Lj0g3v0256599 Lj0g3v0257799 Lj0g3v0260619 Lj0g3v0260629 Lj0g3v0260669 Lj0g3v0263039 Lj0g3v0263139 Lj0g3v0263589 Lj0g3v0263609 Lj0g3v0263619 Lj0g3v0263629 Lj0g3v0265979 Lj0g3v0265999 Lj0g3v0267199 Lj0g3v0270129
Lj0g3v0270139 Lj0g3v0270789 Lj0g3v0270799 Lj0g3v0273439 Lj0g3v0274989 Lj0g3v0276519 Lj0g3v0276989 Lj0g3v0277449 Lj0g3v0279669 Lj0g3v0280869 Lj0g3v0281999 Lj0g3v0282139 Lj0g3v0282399 Lj0g3v0282679 Lj0g3v0283909 Lj0g3v0284019 Lj0g3v0284189 Lj0g3v0284689 Lj0g3v0285669 Lj0g3v0285679 Lj0g3v0287529 Lj0g3v0288719 Lj1g3v0052090 Lj1g3v0116480 Lj1g3v0244680
Lj1g3v0249970 Lj1g3v0263020 Lj1g3v0267440 Lj1g3v0385470 Lj1g3v0411560 Lj1g3v0414640 Lj1g3v0415400 Lj1g3v0415460 Lj1g3v0426770 Lj1g3v0426780 Lj1g3v0464530 Lj1g3v0579670 Lj1g3v0604810 Lj1g3v0626410 Lj1g3v0651910 Lj1g3v0652020 Lj1g3v0682740 Lj1g3v0725760 Lj1g3v0725770 Lj1g3v0765570 Lj1g3v0775660 Lj1g3v0898850 Lj1g3v0913340 Lj1g3v0948550 Lj1g3v0982030
Lj1g3v1079510 Lj1g3v1079520 Lj1g3v1079530 Lj1g3v1090950 Lj1g3v1091240 Lj1g3v1091280 Lj1g3v1134160 Lj1g3v1147560 Lj1g3v1181950 Lj1g3v1182200 Lj1g3v1183570 Lj1g3v1219080 Lj1g3v1265860 Lj1g3v1318230 Lj1g3v1318240 Lj1g3v1386630 Lj1g3v1386640 Lj1g3v1399260 Lj1g3v1479440 Lj1g3v1527630 Lj1g3v1538690 Lj1g3v1560080 Lj1g3v1596970 Lj1g3v1596980 Lj1g3v1650230
Lj1g3v1788040 Lj1g3v1788290 Lj1g3v1911650 Lj1g3v1931410 Lj1g3v1991490 Lj1g3v2035150 Lj1g3v2036620 Lj1g3v2063270 Lj1g3v2082110 Lj1g3v2093280 Lj1g3v2095730 Lj1g3v2095920 Lj1g3v2126150 Lj1g3v2251620 Lj1g3v2297600 Lj1g3v2297610 Lj1g3v2312940 Lj1g3v2416500 Lj1g3v2416510 Lj1g3v2416520 Lj1g3v2430800 Lj1g3v2580640 Lj1g3v2610290 Lj1g3v2838160 Lj1g3v2842390
Lj1g3v2923140 Lj1g3v2942100 Lj1g3v2953560.2 Lj1g3v2979180 Lj1g3v3028260 Lj1g3v3053720 Lj1g3v3218120 Lj1g3v3218140 Lj1g3v3317450 Lj1g3v3358600 Lj1g3v3406620 Lj1g3v3458480 Lj1g3v3641910 Lj1g3v3646420 Lj1g3v3690300 Lj1g3v3715180 Lj1g3v3718120 Lj1g3v3753750 Lj1g3v3767110 Lj1g3v3835630 Lj1g3v3918020 Lj1g3v3948220 Lj1g3v3974920 Lj1g3v3975180 Lj1g3v3975540
Lj1g3v3991520 Lj1g3v4081850 Lj1g3v4081890 Lj1g3v4139570 Lj1g3v4405480 Lj1g3v4407530 Lj1g3v4450510 Lj1g3v4480280 Lj1g3v4515920 Lj1g3v4579270 Lj1g3v4590700 Lj1g3v4590870 Lj1g3v4604390 Lj1g3v4691480 Lj1g3v4694310 Lj1g3v4700770 Lj1g3v4700780 Lj1g3v4724820 Lj1g3v4728930 Lj1g3v4729000 Lj1g3v4753210 Lj1g3v4753390 Lj1g3v4898020 Lj1g3v4917420 Lj1g3v4931360
Lj1g3v4955080 Lj1g3v4955400 Lj1g3v4957810 Lj1g3v4958880 Lj1g3v4996170 Lj1g3v4998410 Lj1g3v5034790 Lj2g3v0040420 Lj2g3v0040540 Lj2g3v0040570 Lj2g3v0044900 Lj2g3v0146740 Lj2g3v0167180 Lj2g3v0205750 Lj2g3v0345050 Lj2g3v0371770 Lj2g3v0462650 Lj2g3v0571600 Lj2g3v0571620 Lj2g3v0571630 Lj2g3v0604160 Lj2g3v0621430 Lj2g3v0621520 Lj2g3v0632720 Lj2g3v0635340
Lj2g3v0635560 Lj2g3v0636220 Lj2g3v0690140 Lj2g3v0856480 Lj2g3v0878900 Lj2g3v0889190.2 Lj2g3v0921510 Lj2g3v0932760 Lj2g3v0934070 Lj2g3v1014130 Lj2g3v1014460 Lj2g3v1019900 Lj2g3v1019980 Lj2g3v1019990 Lj2g3v1022120 Lj2g3v1022410 Lj2g3v1068840 Lj2g3v1155610 Lj2g3v1155620 Lj2g3v1168830 Lj2g3v1182640 Lj2g3v1242330 Lj2g3v1242380 Lj2g3v1277380 Lj2g3v1338880
Lj2g3v1368240 Lj2g3v1436960 Lj2g3v1451850 Lj2g3v1455090 Lj2g3v1455410 Lj2g3v1455420 Lj2g3v1455430 Lj2g3v1455440 Lj2g3v1455450 Lj2g3v1471880 Lj2g3v1472950 Lj2g3v1472960 Lj2g3v1472970 Lj2g3v1496130 Lj2g3v1536330.2 Lj2g3v1536340 Lj2g3v1549820 Lj2g3v1549830 Lj2g3v1550220 Lj2g3v1561960 Lj2g3v1695350 Lj2g3v1695360 Lj2g3v1695370 Lj2g3v1707550 Lj2g3v1890880
Lj2g3v1968390 Lj2g3v1981890 Lj2g3v1988880 Lj2g3v1989060 Lj2g3v2001680 Lj2g3v2002690 Lj2g3v2088000 Lj2g3v2088350 Lj2g3v2088470 Lj2g3v2256410 Lj2g3v2539610 Lj2g3v2660400 Lj2g3v2661560 Lj2g3v2876160 Lj2g3v2904880 Lj2g3v3149860 Lj2g3v3319430 Lj2g3v3337570 Lj2g3v3337590 Lj3g3v0043080 Lj3g3v0324600 Lj3g3v0397270 Lj3g3v0422690 Lj3g3v0423970 Lj3g3v0429580
Lj3g3v0488380 Lj3g3v0488390 Lj3g3v0488420 Lj3g3v0597300 Lj3g3v0668980 Lj3g3v0669000 Lj3g3v0681400 Lj3g3v0681410 Lj3g3v0681520 Lj3g3v0681530 Lj3g3v0708090 Lj3g3v0744770 Lj3g3v0744780 Lj3g3v0754920 Lj3g3v0797320 Lj3g3v0828250 Lj3g3v0881630 Lj3g3v0948500 Lj3g3v0948870 Lj3g3v0948880 Lj3g3v0948910 Lj3g3v0965420 Lj3g3v1061170 Lj3g3v1061390 Lj3g3v1062520
Lj3g3v1062540 Lj3g3v1064850 Lj3g3v1129020 Lj3g3v1146000 Lj3g3v1314880 Lj3g3v1336980 Lj3g3v1527640 Lj3g3v1642130 Lj3g3v1652430 Lj3g3v1666000 Lj3g3v1680410 Lj3g3v1770550 Lj3g3v1775170 Lj3g3v1788850 Lj3g3v1810490 Lj3g3v1855630 Lj3g3v1855730 Lj3g3v1876270 Lj3g3v1896460 Lj3g3v1907630 Lj3g3v1953480 Lj3g3v2315500 Lj3g3v2315550 Lj3g3v2316660 Lj3g3v2340990
Lj3g3v2427430 Lj3g3v2437620 Lj3g3v2466470 Lj3g3v2517790 Lj3g3v2576120 Lj3g3v2661160 Lj3g3v2661170 Lj3g3v2661180 Lj3g3v2661210 Lj3g3v2661910 Lj3g3v2661920 Lj3g3v2661930 Lj3g3v2708770 Lj3g3v2746120 Lj3g3v2746140 Lj3g3v2768240 Lj3g3v2809160 Lj3g3v2809170 Lj3g3v2848730 Lj3g3v2851140 Lj3g3v2948550 Lj3g3v2982850 Lj3g3v2995790 Lj3g3v2996070 Lj3g3v3016590
Lj3g3v3033270 Lj3g3v3086060 Lj3g3v3087260 Lj3g3v3087270 Lj3g3v3200910 Lj3g3v3326030 Lj3g3v3336220 Lj3g3v3338300 Lj3g3v3338480 Lj3g3v3360870 Lj3g3v3376150 Lj3g3v3376160 Lj3g3v3524920 Lj3g3v3599410 Lj3g3v3615690 Lj3g3v3639350 Lj3g3v3639680 Lj3g3v3689890 Lj3g3v3689900 Lj3g3v3736600 Lj3g3v3737680 Lj3g3v3751950 Lj4g3v0109490 Lj4g3v0153860 Lj4g3v0166100
Lj4g3v0188690 Lj4g3v0244080 Lj4g3v0287320 Lj4g3v0320510 Lj4g3v0335750 Lj4g3v0336880 Lj4g3v0385800 Lj4g3v0445460 Lj4g3v0450620 Lj4g3v0450940 Lj4g3v0450950 Lj4g3v0472860 Lj4g3v0473340 Lj4g3v0473470 Lj4g3v0486290 Lj4g3v0496800 Lj4g3v0575460 Lj4g3v0575470 Lj4g3v0575480 Lj4g3v0575490 Lj4g3v0631010 Lj4g3v0633630 Lj4g3v0643910 Lj4g3v0654850 Lj4g3v0668330
Lj4g3v0709680 Lj4g3v0758130 Lj4g3v0783200 Lj4g3v0831010 Lj4g3v0877620 Lj4g3v0937740 Lj4g3v0987800 Lj4g3v1073780 Lj4g3v1092960 Lj4g3v1092970 Lj4g3v1107490 Lj4g3v1108090 Lj4g3v1154490 Lj4g3v1155570 Lj4g3v1199730 Lj4g3v1202080 Lj4g3v1217140 Lj4g3v1217150 Lj4g3v1217160 Lj4g3v1223750 Lj4g3v1286210 Lj4g3v1316180 Lj4g3v1316290 Lj4g3v1329280 Lj4g3v1329550
Lj4g3v1329760 Lj4g3v1330070 Lj4g3v1330140 Lj4g3v1330200 Lj4g3v1330550 Lj4g3v1332820 Lj4g3v1335520 Lj4g3v1388330 Lj4g3v1388980 Lj4g3v1440900 Lj4g3v1512530 Lj4g3v1535160 Lj4g3v1559440 Lj4g3v1687560 Lj4g3v1719730 Lj4g3v1785900 Lj4g3v1787130 Lj4g3v1881040 Lj4g3v1881680 Lj4g3v1896030 Lj4g3v1930960 Lj4g3v1970880 Lj4g3v2001930 Lj4g3v2016170 Lj4g3v2120600
Lj4g3v2139250 Lj4g3v2139780 Lj4g3v2172520 Lj4g3v2214890 Lj4g3v2215400 Lj4g3v2365220 Lj4g3v2376130 Lj4g3v2501620 Lj4g3v2539190 Lj4g3v2618650 Lj4g3v2628670 Lj4g3v2692400 Lj4g3v2704730 Lj4g3v2704740 Lj4g3v2704880 Lj4g3v2728280 Lj4g3v2742810 Lj4g3v2785680 Lj4g3v2826810 Lj4g3v2846310 Lj4g3v2949830 Lj4g3v2962380 Lj4g3v2963520 Lj4g3v2990110 Lj4g3v2990120
Lj4g3v3014300 Lj4g3v3014500 Lj4g3v3099600 Lj4g3v3113130 Lj4g3v3114320 Lj4g3v3114550 Lj4g3v3117380 Lj5g3v0091580 Lj5g3v0108300 Lj5g3v0112030 Lj5g3v0243320 Lj5g3v0290450 Lj5g3v0290460 Lj5g3v0308340 Lj5g3v0308350 Lj5g3v0402680 Lj5g3v0508180 Lj5g3v0508290 Lj5g3v0509670 Lj5g3v0526530 Lj5g3v0529250 Lj5g3v0539910 Lj5g3v0540000 Lj5g3v0553290 Lj5g3v0586810
Lj5g3v0586820 Lj5g3v0614410 Lj5g3v0614520 Lj5g3v0615860 Lj5g3v0641560 Lj5g3v0670430 Lj5g3v0681110 Lj5g3v0747110 Lj5g3v0769560 Lj5g3v0804080 Lj5g3v0805130 Lj5g3v0805190 Lj5g3v0817420 Lj5g3v0868100 Lj5g3v0875930 Lj5g3v0900760 Lj5g3v0931630 Lj5g3v0941670 Lj5g3v0962450 Lj5g3v1003090 Lj5g3v1003180 Lj5g3v1003870 Lj5g3v1004230 Lj5g3v1004330 Lj5g3v1014950
Lj5g3v1015250 Lj5g3v1015730 Lj5g3v1016910 Lj5g3v1117140 Lj5g3v1129530 Lj5g3v1131760 Lj5g3v1145170 Lj5g3v1145180 Lj5g3v1171050 Lj5g3v1171070 Lj5g3v1176860 Lj5g3v1190130 Lj5g3v1206610 Lj5g3v1401610 Lj5g3v1412960 Lj5g3v1427730 Lj5g3v1452290 Lj5g3v1463440 Lj5g3v1497970 Lj5g3v1498150 Lj5g3v1498350 Lj5g3v1772520 Lj5g3v1827340 Lj5g3v1873030 Lj5g3v1875190
Lj5g3v1998880 Lj5g3v1999150 Lj5g3v2013670 Lj5g3v2013680 Lj5g3v2060620 Lj5g3v2179860 Lj5g3v2258500 Lj5g3v2260730 Lj5g3v2265250 Lj5g3v2266320 Lj5g3v2288990 Lj5g3v2297930 Lj5g3v2298060 Lj5g3v2298140 Lj6g3v0002300 Lj6g3v0028820 Lj6g3v0056700 Lj6g3v0110760 Lj6g3v0352690 Lj6g3v0410640 Lj6g3v0411650 Lj6g3v0528590 Lj6g3v0859020 Lj6g3v0886430 Lj6g3v0920010
Lj6g3v0920960 Lj6g3v0926970 Lj6g3v0927200 Lj6g3v1048900 Lj6g3v1065790 Lj6g3v1078490 Lj6g3v1088740 Lj6g3v1116110 Lj6g3v1116220 Lj6g3v1149690 Lj6g3v1372000 Lj6g3v1655330 Lj6g3v1689500 Lj6g3v1692680 Lj6g3v1752920 Lj6g3v1787820 Lj6g3v1812120 Lj6g3v1825330 Lj6g3v1878780 Lj6g3v1878790 Lj6g3v1878800 Lj6g3v1882460 Lj6g3v1883510 Lj6g3v1887770 Lj6g3v1914560
Lj6g3v1914600 Lj6g3v1931810 Lj6g3v1952810 Lj6g3v1983320 Lj6g3v2006500 Lj6g3v2042960 Lj6g3v2042990 Lj6g3v2043000 Lj6g3v2044440 Lj6g3v2044670 Lj6g3v2056790 Lj6g3v2145480 Lj6g3v2204750 Lj6g3v2274740

Regulon: Lj3g3v0938200 targets
